EMBL GEMs Listeria weihenstephanensis FSL R9 0317: Membrane Metabolism
Organism: Listeria weihenstephanensis FSL R9 0317
9 reactions and 1 gene.
The model file names no subsystems; reactions are grouped by the subsystem or pathway that their identifiers have in BiGG, VMH, KEGG or MetaCyc, so a group may be only a fragment of its pathway.

1. FASm220
   3 H+ + (S)-Methylmalonyl-CoA + 2 NADPH + Arachidic acid -> CO2 + CoA + H2O + 2 NADP+ + Methyl behenic acid  (cytosol)
   Genes: WP_036060410.1

2. FASm240
   3 H+ + (S)-Methylmalonyl-CoA + 2 NADPH + Methyl behenic acid -> CO2 + CoA + H2O + 2 NADP+ + Dimethyl lignoceric acid  (cytosol)
   Genes: WP_036060410.1

3. FASm260
   3 H+ + (S)-Methylmalonyl-CoA + 2 NADPH + Dimethyl lignoceric acid -> CO2 + CoA + H2O + 2 NADP+ + Tri-methyl hexacosanoate  (cytosol)
   Genes: WP_036060410.1

4. FASm280
   3 H+ + (S)-Methylmalonyl-CoA + 2 NADPH + Tri-methyl hexacosanoate -> CO2 + CoA + H2O + 2 NADP+ + Tetra-methyl octacosanoate  (cytosol)
   Genes: WP_036060410.1

5. PDIMAS
   2 H+ + 2 Tetra-methyl octacosanoate + Phthiocerol A -> 2 H2O + Phthiocerol dimycocerosate A (Mtb)  (cytosol)

6. PREPTHS
   14 H+ + 2 Malonyl-CoA + 2 (S)-Methylmalonyl-CoA + 10 NADPH + Eicosanoyl-ACP (n-C20:0) -> 2 CO2 + 4 CoA + 5 H2O + 10 NADP+ + Phthiocerol precursor bound ACP  (cytosol)

7. PREPHACPH
   H2O + Phthiocerol precursor bound ACP -> Acyl carrier protein + H+ + Phthiocerol precursor  (cytosol)

8. PHTHDLS
   H+ + Phthiocerol precursor -> CO2 + Phthiodolone  (cytosol)

9. PHTHS
   S-Adenosyl-L-methionine + NADPH + Phthiodolone -> S-Adenosyl-L-homocysteine + NADP+ + Phthiocerol A  (cytosol)